EMBL GEMs Staphylococcus simiae CCM 7213: Nucleotide Salvage Pathway
Organism: Staphylococcus simiae CCM 7213
86 reactions and 38 genes.
The model file names no subsystems; reactions are grouped by the subsystem or pathway that their identifiers have in BiGG, VMH, KEGG or MetaCyc, so a group may be only a fragment of its pathway.

1. 2',3'-cyclic-nucleotide phosphodiesterase (UMP) (periplasm) (23PDE2pp), EC 3.1.4.16
   2',3'-Cyclic UMP + H2O → 3'-UMP + H+  (periplasm)
   Genes: WP_002461905.1

2. 3'-nucleotidase (UMP) (periplasm) (3NTD2pp), EC 3.1.3.6
   3'-UMP + H2O → Phosphate + Uridine  (periplasm)
   Genes: WP_002461905.1

3. 2',3'-cyclic-nucleotide phosphodiesterase (CMP) (periplasm) (23PDE4pp), EC 3.1.4.16
   2',3'-Cyclic CMP + H2O → 3'-cmp + H+  (periplasm)
   Genes: WP_002461905.1

4. 3'-nucleotidase (CMP) (periplasm) (3NTD4pp), EC 3.1.3.6
   3'-cmp + H2O → Cytidine + Phosphate  (periplasm)
   Genes: WP_002461905.1

5. 2',3'-cyclic-nucleotide phosphodiesterase (AMP) (periplasm) (23PDE7pp), EC 3.1.4.16
   2',3'-Cyclic AMP + H2O → 3'-AMP + H+  (periplasm)
   Genes: WP_002461905.1

6. 3'-nucleotidase (AMP) (periplasm) (3NTD7pp), EC 3.1.3.6
   3'-AMP + H2O → Adenosine + Phosphate  (periplasm)
   Genes: WP_002461905.1

7. 2',3'-cyclic-nucleotide phosphodiesterase (GMP) (periplasm) (23PDE9pp), EC 3.1.4.16
   2',3'-Cyclic GMP + H2O → 3'-GMP + H+  (periplasm)
   Genes: WP_002461905.1

8. 3'-nucleotidase (GMP) (periplasm) (3NTD9pp), EC 3.1.3.6
   3'-GMP + H2O → Guanosine + Phosphate  (periplasm)
   Genes: WP_002461905.1

9. Adenylate kinase (ADK1), EC 2.7.4.3
   AMP + ATP ⇌ 2 ADP  (cytosol)
   Genes: WP_002461773.1

10. ATP amine hydrolysis (spontaneous) (ATPHs), EC 3.5.4.18
   ATP + H+ + H2O → ITP + Ammonium  (cytosol)
   Genes: none (spontaneous)

11. Nucleoside-triphosphatase (ITP) (NTP10), EC 3.6.1.5
   H2O + ITP → H+ + IDP + Phosphate  (cytosol)
   Genes: WP_002464552.1

12. Nucleoside triphosphate pyrophosphorylase (itp) (NTPP9), EC 3.6.1.8
   H2O + ITP → H+ + IMP + Diphosphate  (cytosol)
   Genes: WP_002462031.1 or WP_002462765.1

13. 5'-nucleotidase (IMP) (NTD11), EC 3.1.3.5
   H2O + IMP → Inosine + Phosphate  (cytosol)
   Genes: WP_002464387.1

14. Inosine hydrolase (INSH), EC 3.2.2.8
   H2O + Inosine → Hypoxanthine + D-Ribose  (cytosol)
   Genes: WP_002462677.1

15. Hypoxanthine phosphoribosyltransferase (Hypoxanthine) (HXPRT), EC 2.4.2.8
   Hypoxanthine + 5-Phospho-alpha-D-ribose 1-diphosphate → IMP + Diphosphate  (cytosol)
   Genes: WP_002462775.1

16. Purine-nucleoside phosphorylase (Deoxyinosine) (PUNP6), EC 2.4.2.4
   Deoxyinosine + Phosphate ⇌ 2-Deoxy-D-ribose 1-phosphate + Hypoxanthine  (cytosol)

17. Deoxyuridine phosphorylase (DURIPP), EC 2.4.2.4
   Deoxyuridine + Phosphate ⇌ 2-Deoxy-D-ribose 1-phosphate + Uracil  (cytosol)
   Genes: WP_002465349.1

18. Purine-nucleoside phosphorylase (Deoxyadenosine) (PUNP2), EC 2.4.2.1
   Deoxyadenosine + Phosphate ⇌ 2-Deoxy-D-ribose 1-phosphate + Adenine  (cytosol)
   Genes: WP_002465349.1

19. Thymidine phosphorylase (TMDPP), EC 2.4.2.4
   Phosphate + Thymidine ⇌ 2-Deoxy-D-ribose 1-phosphate + Thymine  (cytosol)

20. Adenine phosphoribosyltransferase (ADPT), EC 2.4.2.8
   Adenine + 5-Phospho-alpha-D-ribose 1-diphosphate → AMP + Diphosphate  (cytosol)
   Genes: WP_002462056.1

21. Purine-nucleoside phosphorylase (Adenosine) (PUNP1), EC 2.4.2.1
   Adenosine + Phosphate ⇌ Adenine + Alpha-D-Ribose 1-phosphate  (cytosol)
   Genes: WP_002465349.1

22. Purine-nucleoside phosphorylase (Guanosine) (PUNP3), EC 2.4.2.15
   Guanosine + Phosphate ⇌ Guanine + Alpha-D-Ribose 1-phosphate  (cytosol)

23. Guanine phosphoribosyltransferase (GUAPRT), EC 2.4.2.8
   Guanine + 5-Phospho-alpha-D-ribose 1-diphosphate → GMP + Diphosphate  (cytosol)
   Genes: WP_002462056.1

24. Guanylate kinase (GMP:ATP) (GK1), EC 2.7.4.8
   ATP + GMP ⇌ ADP + GDP  (cytosol)
   Genes: WP_002462179.1

25. 5'-nucleotidase (GMP) (NTD9), EC 3.1.3.5
   GMP + H2O → Guanosine + Phosphate  (cytosol)
   Genes: WP_002461905.1 or WP_002464387.1

26. Uracil phosphoribosyltransferase (UPPRT), EC 2.4.2.9
   5-Phospho-alpha-D-ribose 1-diphosphate + Uracil → Diphosphate + UMP  (cytosol)
   Genes: WP_002464807.1 or WP_002464930.1

27. 5'-nucleotidase (UMP) (NTD2), EC 3.1.3.5
   H2O + UMP → Phosphate + Uridine  (cytosol)
   Genes: WP_002461905.1 or WP_002464387.1 or WP_002465052.1

28. Uridine kinase  ATPUridine (URIK1), EC 2.7.1.48
   ATP + Uridine → ADP + H+ + UMP  (cytosol)
   Genes: WP_002465289.1

29. UMP kinase (UMPK), EC 2.7.4.4
   ATP + UMP ⇌ ADP + UDP  (cytosol)
   Genes: WP_002463041.1

30. Uridine kinase (GTP:Uridine) (URIK2), EC 2.7.1.48
   GTP + Uridine → GDP + H+ + UMP  (cytosol)
   Genes: WP_002465289.1

31. Cytosine deaminase (CSND), EC 3.5.4.1
   Cytosine + H+ + H2O → Ammonium + Uracil  (cytosol)
   Genes: WP_002461600.1

32. Cytidylate kinase (CMP) (CYTK1), EC 2.7.4.25
   ATP + CMP ⇌ ADP + CDP  (cytosol)
   Genes: WP_002463041.1

33. Nucleoside-diphosphate kinase (ATP:CDP) (NDPK3), EC 2.7.4.6
   ATP + CDP ⇌ ADP + CTP  (cytosol)
   Genes: WP_002463054.1

34. Nucleoside-triphosphatase (CTP) (NTP5), EC 3.6.1.5
   CTP + H2O → CDP + H+ + Phosphate  (cytosol)
   Genes: WP_002464552.1

35. Ribonucleoside-diphosphate reductase (CDP) (RNDR3), EC 1.17.4.1
   CDP + Reduced thioredoxin → DCDP + H2O + Oxidized thioredoxin  (cytosol)
   Genes: WP_002462022.1 or (WP_002463914.1 and WP_002463915.1)

36. Cytidylate kinase (dCMP) (CYTK2), EC 2.7.4.25
   ATP + DCMP ⇌ ADP + DCDP  (cytosol)
   Genes: WP_002463041.1

37. Nucleoside-diphosphate kinase (ATP:dCDP) (NDPK7), EC 2.7.4.6
   ATP + DCDP ⇌ ADP + DCTP  (cytosol)
   Genes: WP_002463054.1

38. Nucleoside triphosphate pyrophosphorylase (dctp) (NTPP3), EC 3.6.1.65
   DCTP + H2O → DCMP + H+ + Diphosphate  (cytosol)
   Genes: WP_002462765.1 or WP_002464349.1

39. 5'-nucleotidase (dCMP) (NTD3), EC 3.1.3.89
   DCMP + H2O → Deoxycytidine + Phosphate  (cytosol)
   Genes: WP_002461905.1 or WP_002464847.1

40. Nucleoside triphosphate pyrophosphorylase (ctp) (NTPP4), EC 3.6.1.8
   CTP + H2O → CMP + H+ + Diphosphate  (cytosol)
   Genes: WP_002462765.1 or WP_002464349.1

41. Ribonucleoside triphosphate reductase  CTP (RNTR3), EC 1.17.4.2
   CTP + Reduced thioredoxin → DCTP + H2O + Oxidized thioredoxin  (cytosol)
   Genes: WP_002464081.1 or WP_002464662.1

42. GTP amine hydrolysis (spontaneous) (GTPHs)
   GTP + H+ + H2O → Ammonium + XTP  (cytosol)
   Genes: none (spontaneous)

43. Nucleoside triphosphate pyrophosphorylase (xtp) (NTPP11), EC 3.6.1.66
   H2O + XTP → H+ + Diphosphate + Xanthosine 5'-phosphate  (cytosol)
   Genes: WP_002462031.1

44. 5'-nucleotidase (XMP) (NTD10), EC 3.1.3.5
   H2O + Xanthosine 5'-phosphate → Phosphate + Xanthosine  (cytosol)
   Genes: WP_002461905.1 or WP_002464387.1

45. Xanthosine hydrolase (XTSNH), EC 3.2.2.1
   H2O + Xanthosine → D-Ribose + Xanthine  (cytosol)
   Genes: WP_002462677.1

46. Xanthine phosphoribosyltransferase (XPPT), EC 2.4.2.8
   5-Phospho-alpha-D-ribose 1-diphosphate + Xanthine → Diphosphate + Xanthosine 5'-phosphate  (cytosol)
   Genes: WP_002462008.1 or WP_002464195.1

47. Nucleoside-diphosphate kinase (ATP:GDP) (NDPK1), EC 2.7.4.6
   ATP + GDP ⇌ ADP + GTP  (cytosol)
   Genes: WP_002463054.1

48. Nucleoside-diphosphate kinase (ATP:UDP) (NDPK2), EC 2.7.4.6
   ATP + UDP ⇌ ADP + UTP  (cytosol)
   Genes: WP_002463054.1

49. Nucleoside triphosphate pyrophosphorylase (utp) (NTPP8), EC 3.6.1.8
   H2O + UTP → H+ + Diphosphate + UMP  (cytosol)
   Genes: WP_002462765.1

50. Ribonucleoside triphosphate reductase  UTP (RNTR4), EC 1.17.4.2
   Reduced thioredoxin + UTP → DUTP + H2O + Oxidized thioredoxin  (cytosol)
   Genes: WP_002464081.1 or WP_002464662.1

51. DUTP diphosphatase (DUTPDP), EC 3.6.1.23
   DUTP + H2O → DUMP + H+ + Diphosphate  (cytosol)
   Genes: WP_002462625.1

52. 5'-nucleotidase (dUMP) (NTD1), EC 3.1.3.89
   DUMP + H2O → Deoxyuridine + Phosphate  (cytosol)
   Genes: WP_002461905.1 or WP_002464847.1 or WP_002465052.1

53. Deoxyuridine kinase (ATP:Deoxyuridine) (DURIK1), EC 2.7.1.21
   ATP + Deoxyuridine → ADP + DUMP + H+  (cytosol)
   Genes: WP_002464800.1

54. Thymidylate synthase (TMDS), EC 2.1.1.45
   DUMP + 5,10-Methylenetetrahydrofolate → 7,8-Dihydrofolate + DTMP  (cytosol)
   Genes: WP_002465185.1 or WP_002465219.1

55. DTMP kinase (DTMPK), EC 2.7.4.9
   ATP + DTMP ⇌ ADP + DTDP  (cytosol)
   Genes: WP_002464209.1

56. Nucleoside-diphosphate kinase (ATP:dTDP) (NDPK4), EC 2.7.4.6
   ATP + DTDP ⇌ ADP + DTTP  (cytosol)
   Genes: WP_002463054.1

57. Nucleoside triphosphate pyrophosphorylase (dttp) (NTPP7), EC 3.6.1.19
   DTTP + H2O → DTMP + H+ + Diphosphate  (cytosol)
   Genes: WP_002462765.1

58. 5'-nucleotidase (dTMP) (NTD5), EC 3.1.3.89
   DTMP + H2O → Phosphate + Thymidine  (cytosol)
   Genes: WP_002461905.1 or WP_002464847.1 or WP_002465052.1

59. Thymidine kinase (ATP:thymidine) (TMDK1), EC 2.7.1.21
   ATP + Thymidine → ADP + DTMP + H+  (cytosol)
   Genes: WP_002464800.1

60. Uridylate kinase (dUMP) (URIDK2r), EC 2.7.4.9
   ATP + DUMP ⇌ ADP + DUDP  (cytosol)
   Genes: WP_002462103.1

61. Nucleoside-diphosphate kinase (ATP:dUDP) (NDPK6), EC 2.7.4.6
   ATP + DUDP ⇌ ADP + DUTP  (cytosol)
   Genes: WP_002463054.1

62. Nicotinate-nucleotide adenylyltransferase (NNATr), EC 2.7.7.18
   ATP + H+ + Nicotinate D-ribonucleotide ⇌ Deamino-NAD+ + Diphosphate  (cytosol)
   Genes: WP_002463169.1

63. 5'-nucleotidase (CMP) (NTD4), EC 3.1.3.91
   CMP + H2O → Cytidine + Phosphate  (cytosol)
   Genes: WP_002461905.1 or WP_002464387.1

64. Cytidine deaminase (CYTD), EC 3.5.4.5
   Cytidine + H+ + H2O → Ammonium + Uridine  (cytosol)
   Genes: WP_002465137.1

65. Cytidine kinase (GTP) (CYTDK2), EC 2.7.1.48
   Cytidine + GTP → CMP + GDP + H+  (cytosol)
   Genes: WP_002465289.1

66. 5'-nucleotidase (AMP) (NTD7), EC 3.1.3.5
   AMP + H2O → Adenosine + Phosphate  (cytosol)
   Genes: WP_002461905.1 or WP_002464387.1

67. Adenosine kinase (ADNK1), EC 2.7.1.74
   Adenosine + ATP → ADP + AMP + H+  (cytosol)
   Genes: WP_002464122.1

68. Nucleoside-triphosphatase (GTP) (NTP3), EC 3.6.5.6
   GTP + H2O → GDP + H+ + Phosphate  (cytosol)
   Genes: WP_002464552.1

69. Nucleoside triphosphate pyrophosphorylase (gtp) (NTPP2), EC 3.6.1.8
   GTP + H2O → GMP + H+ + Diphosphate  (cytosol)
   Genes: WP_002462765.1 or WP_002465094.1

70. Nucleoside triphosphate pyrophosphorylase (atp) (NTPP6), EC 3.6.1.8
   ATP + H2O → AMP + H+ + Diphosphate  (cytosol)
   Genes: WP_002462765.1

71. Ribonucleoside-diphosphate reductase (ADP) (RNDR1), EC 1.17.4.1
   ADP + Reduced thioredoxin → DADP + H2O + Oxidized thioredoxin  (cytosol)
   Genes: WP_002462022.1 or (WP_002463914.1 and WP_002463915.1)

72. Deoxyadenylate kinase (DADK), EC 2.7.4.3
   ATP + DAMP ⇌ ADP + DADP  (cytosol)
   Genes: WP_002463074.1

73. Nucleoside-diphosphate kinase (ATP:dADP) (NDPK8), EC 2.7.4.6
   ATP + DADP ⇌ ADP + DATP  (cytosol)
   Genes: WP_002463054.1

74. DATP amine hydrolysis (spontaneous) (DATPHs)
   DATP + H+ + H2O → DITP + Ammonium  (cytosol)
   Genes: none (spontaneous)

75. Nucleoside triphosphate pyrophosphorylase (ditp) (NTPP10), EC 3.6.1.66
   DITP + H2O → DIMP + H+ + Diphosphate  (cytosol)
   Genes: WP_002462031.1 or WP_002462765.1

76. 5'-nucleotidase (dIMP) (NTD12)
   DIMP + H2O → Deoxyinosine + Phosphate  (cytosol)
   Genes: WP_002464847.1

77. Nucleoside triphosphate pyrophosphorylase (datp) (NTPP5), EC 3.6.1.19
   DATP + H2O → DAMP + H+ + Diphosphate  (cytosol)
   Genes: WP_002462765.1

78. 5'-nucleotidase (dAMP) (NTD6), EC 3.1.3.89
   DAMP + H2O → Deoxyadenosine + Phosphate  (cytosol)
   Genes: WP_002461905.1 or WP_002464847.1

79. Ribonucleoside-diphosphate reductase (GDP) (RNDR2), EC 1.17.4.1
   GDP + Reduced thioredoxin → DGDP + H2O + Oxidized thioredoxin  (cytosol)
   Genes: WP_002462022.1 or (WP_002463914.1 and WP_002463915.1)

80. Deoxyguanylate kinase (dGMP:ATP) (DGK1), EC 2.7.4.8
   ATP + DGMP ⇌ ADP + DGDP  (cytosol)
   Genes: WP_002462179.1

81. Nucleoside-diphosphate kinase (ATP:dGDP) (NDPK5), EC 2.7.4.6
   ATP + DGDP ⇌ ADP + DGTP  (cytosol)
   Genes: WP_002463054.1

82. Nucleoside triphosphate pyrophosphorylase (dgtp) (NTPP1), EC 3.6.1.19
   DGTP + H2O → DGMP + H+ + Diphosphate  (cytosol)
   Genes: WP_002462765.1 or WP_002465094.1

83. 5'-nucleotidase (dGMP) (NTD8), EC 3.1.3.89
   DGMP + H2O → Deoxyguanosine + Phosphate  (cytosol)
   Genes: WP_002461905.1 or WP_002464847.1

84. Ribonucleoside-diphosphate reductase (UDP) (RNDR4), EC 1.17.4.1
   Reduced thioredoxin + UDP → DUDP + H2O + Oxidized thioredoxin  (cytosol)
   Genes: WP_002462022.1 or (WP_002463914.1 and WP_002463915.1)

85. Ribonucleoside triphosphate reductase  ATP (RNTR1), EC 1.17.4.2
   ATP + Reduced thioredoxin → DATP + H2O + Oxidized thioredoxin  (cytosol)
   Genes: WP_002464081.1 or WP_002464662.1

86. Ribonucleoside triphosphate reductase  GTP (RNTR2), EC 1.17.4.2
   GTP + Reduced thioredoxin → DGTP + H2O + Oxidized thioredoxin  (cytosol)
   Genes: WP_002464081.1 or WP_002464662.1

Genes: WP_002461905.1, WP_002461773.1, WP_002464122.1, WP_002462056.1, WP_002461600.1, WP_002465137.1, WP_002465289.1, WP_002463041.1, WP_002463074.1, WP_002462179.1, WP_002464209.1, WP_002464800.1, WP_002465349.1, WP_002462625.1, WP_002462775.1, WP_002462677.1, WP_002463054.1, WP_002463169.1, WP_002464847.1, WP_002465052.1, WP_002464387.1, WP_002464552.1, WP_002462765.1, WP_002465094.1, WP_002462031.1, WP_002464349.1, WP_002462022.1, WP_002463914.1, WP_002463915.1, WP_002464081.1, WP_002464662.1, WP_002465185.1, WP_002465219.1, WP_002464807.1, WP_002464930.1, WP_002462103.1, WP_002462008.1, WP_002464195.1